EMBL GEMs Helicobacter muridarum ST1: Glutamate metabolism
Organism: Helicobacter muridarum ST1
6 reactions and 6 genes.
The model file names no subsystems; reactions are grouped by the subsystem or pathway that their identifiers have in BiGG, VMH, KEGG or MetaCyc, so a group may be only a fragment of its pathway.

1. Glutaminase, EC 6.3.5.5
   L-Glutamine + H2O => L-Glutamate + Ammonium  (periplasm)
   Genes: WP_081955513.1

2. Glutamine synthetase, EC 6.3.1.2
   ATP + L-Glutamate + Ammonium => ADP + L-Glutamine + H+ + Phosphate  (cytosol)
   Genes: WP_034556863.1

3. Glutaminase, EC 6.3.5.5
   L-Glutamine + H2O => L-Glutamate + Ammonium  (cytosol)
   Genes: WP_081955513.1

4. Glutamate Decarboxylase, EC 4.1.1.15
   L-Glutamate + H+ => 4-Aminobutanoate + CO2  (cytosol)
   Genes: WP_034556621.1

5. Glutamate dehydrogenase (NADP), EC 1.4.1.4
   L-Glutamate + H2O + NADP+ <=> 2-Oxoglutarate + H+ + NADPH + Ammonium  (cytosol)
   Genes: WP_034559482.1

6. Glutamate synthase (NADPH), EC 1.4.1.13
   2-Oxoglutarate + L-Glutamine + H+ + NADPH => 2 L-Glutamate + NADP+  (cytosol)
   Genes: WP_034557059.1 and WP_034557531.1

Genes: WP_034556863.1, WP_034556621.1, WP_034559482.1, WP_081955513.1, WP_034557059.1, WP_034557531.1